External stimuli response > virus > tobamovirus multiplication > replication host factor (TOM1)
Pisum sativum, MapMan bin assignment (PLAZA 5.0)

Identifier: 26.11.2.1
Parent bin: External stimuli response > virus > tobamovirus multiplication

Genes assigned to this bin (5):
Psat1g181880 Psat6g095600 Psat4g007240 Psat7g099160 Psat7g087360
